One subsystem of 2060066.9 (emmamglass/ProbioticsAndWomensHealth), a genome-scale metabolic model of Chimaeribacter arupi: 10 reactions and 16 genes.
The model file names no subsystems; reactions are grouped by the subsystem or pathway that their identifiers have in BiGG, VMH, KEGG or MetaCyc, so a group may be only a fragment of its pathway.
Gene identifiers with a prefix, such as rin:ACS15_3037, appear to be sequence matches in KEGG and can belong to other species.

- L-Arabinono-1,4-lactone + H2O ⇌ L-Arabinonate + H+ in the cytosol. L-Arabinono-1,4-lactone lactonohydrolase (EC 3.1.1.15), encoded by rin:ACS15_3037.
- L-Ascorbate + Protein N-pros-phosphohistidine ⇌ L-Ascorbate 6-phosphate + Protein histidine in the cytosol. rxn07486 (EC 2.7.1.69), encoded by pih:UB51_09680 or raq:Rahaq2_0239 or hav:AT03_20695 or bcir:C2I06_15950 or sera:Ser39006_000740.
- H2O + L-Ascorbate 6-phosphate ⇌ 3-keto-L-gulonate-6-phosphate in the cytosol. L-ascorbate 6-phosphate lactonase (EC 3.1.1.-), encoded by ror:RORB6_16620 or saci:Sinac_5692.
- Glucurone + 2 H2O + NAD ⇌ D-Glucarate + NADH + 3 H+ in the cytosol. D-Glucuronolactone:NAD+ oxidoreductase (EC 1.2.1.3), encoded by sld:T261_0279 or kvq:SP68_08255.
- D-Glucarate ⇌ H2O + 5-Dehydro-4-deoxy-D-glucarate in the cytosol. D-Glucarate hydro-lyase (EC 4.2.1.40), encoded by srz:AXX16_4355.
- 5-Dehydro-4-deoxy-D-glucarate ⇌ Pyruvate + Tartronate semialdehyde in the cytosol. 5-Dehydro-4-deoxy-D-glucarate tartronate-semialdehyde-lyase (EC 4.1.2.20), encoded by sply:Q5A_003465.
- Pyruvate + Tartronate semialdehyde ⇌ 2-Dehydro-3-deoxy-D-glucarate in the cytosol. rxn02346 (EC 4.1.2.20), encoded by sply:Q5A_003465.
- D-Glucarate ⇌ 2-Dehydro-3-deoxy-D-glucarate + H2O in the cytosol. D-glucarate hydro-lyase (EC 4.2.1.40), encoded by srz:AXX16_4355.
- D-Mucic acid → 5-Dehydro-4-deoxy-D-glucarate + H2O in the cytosol. D-galactarate hydro-lyase (EC 4.2.1.42), encoded by pva:Pvag_2470.
- L-Galactose + NAD ⇌ L-Galactono-1,4-lactone + NADH + H+ in the cytosol. L-Galactose:Nad+ 1-Oxidoreductase (EC 1.1.1.122, 1.1.1.316), encoded by kphy:AOZ06_35495 or abas:ACPOL_4023 or bri:FDF13_08190.

Subsystem: Ascorbate and aldarate metabolism